Selenocysteinyl-tRNA(Sec) biosynthesis in Pseudoselenomonas ruminantium

Class: Aminoacyl-tRNA biosynthesis. Proteins placed by automatic annotation (unreviewed entries).

Sub-pathway: L-seryl-tRNA(Sec) from L-serine and tRNA(Sec)
Step 1 of 1: serine--tRNA ligase (EC 6.1.1.11). Genes: serS (SAMN02910323_1571, A0A1K1NQQ3)
  tRNA(Ser) + L-serine + ATP = L-seryl-tRNA(Ser) + AMP + diphosphate + H(+) [RHEA:12292]
  tRNA(Sec) + L-serine + ATP = L-seryl-tRNA(Sec) + AMP + diphosphate + H(+) [RHEA:42580]
